Virion - Herpesvirus - Mus musculus (house mouse)
KEGG pathway mmu03266
Organism: Mus musculus (house mouse) (Eukaryotes > Animals > Mammals > Rodents)
Class: Genetic Information Processing > Information processing in viruses

Genes
- Ide (15925): insulin-degrading enzyme [K01408; EC 3.4.24.56]
- Igf2r (16004): cation-independent mannose-6-phosphate receptor precursor [K06564]
- Itga5 (16402): integrin alpha-5 isoform 1 preproprotein [K06484]
- Itgb3 (16416): integrin beta-3 precursor [K06493]
- Pilrb1 (170741): paired immunoglobulin-like type 2 receptor beta precursor [K15411]
- Nectin2 (19294): nectin-2 isoform 1 precursor [K06531]
- Tnfrsf14 (230979): tumor necrosis factor receptor superfamily member 14 precursor [K05152]
- Pilra (231805): paired immunoglobulin-like type 2 receptor alpha precursor [K15411]
- Pilrb2 (545812): paired immunoglobulin-like type 2 receptor beta-2 isoform 1 precursor [K15411]
- Nectin1 (58235): nectin-1 precursor [K06081]
